A KEGG organism pathway
Organism: Nocardia farcinica IFM 10152 (Prokaryotes > Bacteria > Actinomycetota > Nocardia)
Genes are placed on KEGG's reference pathway by orthology. The organism may not use every step.

Reaction sequence 1 (genes listed for only part of it):
(1) Sulfur-carrier protein => Adenylyl-[sulfur-carrier protein]. Reaction R07459. No gene is listed for this step.
(2) Adenylyl-[sulfur-carrier protein] => Thiocarboxy-[sulfur-carrier protein]. [Enzyme]-S-sulfanylcysteine + Adenylyl-[sulfur-carrier protein] + Reduced acceptor <=> AMP + Thiocarboxy-[sulfur-carrier protein] + [Enzyme]-cysteine + Acceptor (R07461, EC 2.8.1.4). Catalysed by tRNA uracil 4-sulfurtransferase: NFA_20240.
(3) New starting compound: Glycine => Iminoglycine. Glycine + Oxygen <=> Iminoglycine + Hydrogen peroxide (R07463, EC 1.4.3.19). Catalysed by glycine oxidase: NFA_53390.
(4) 1-Deoxy-D-xylulose 5-phosphate + Iminoglycine + Thiocarboxy-[sulfur-carrier protein] => 2-[(2R,5Z)-2-Carboxy-4-methylthiazol-5(2H)-ylidene]ethyl phosphate. 1-Deoxy-D-xylulose 5-phosphate + Iminoglycine + Thiocarboxy-[sulfur-carrier protein] <=> 2-[(2R,5Z)-2-Carboxy-4-methylthiazol-5(2H)-ylidene]ethyl phosphate + Sulfur-carrier protein + 2 H2O (R10247, EC 2.8.1.10). Catalysed by thiazole synthase: thiG (NFA_53370).
(5) 2-[(2R,5Z)-2-Carboxy-4-methylthiazol-5(2H)-ylidene]ethyl phosphate => 2-(2-Carboxy-4-methylthiazol-5-yl)ethyl phosphate. Reaction R09977. No gene is listed for this step.
(6) New starting compound: Aminoimidazole ribotide => 4-Amino-2-methyl-5-(phosphooxymethyl)pyrimidine. Aminoimidazole ribotide + S-Adenosyl-L-methionine <=> 4-Amino-2-methyl-5-(phosphooxymethyl)pyrimidine + 5'-Deoxyadenosine + L-Methionine + Formate + CO (R03472, EC 4.1.99.17). Catalysed by phosphomethylpyrimidine synthase: thiC (NFA_53160).
(7) 4-Amino-2-methyl-5-(phosphooxymethyl)pyrimidine => 4-Amino-5-hydroxymethyl-2-methylpyrimidine diphosphate. ATP + 4-Amino-2-methyl-5-(phosphooxymethyl)pyrimidine <=> ADP + 4-Amino-5-hydroxymethyl-2-methylpyrimidine diphosphate (R04509, EC 2.7.4.7). Catalysed by hydroxymethylpyrimidine/phosphomethylpyrimidine kinase: thiD (NFA_53190).
(8) 4-Amino-5-hydroxymethyl-2-methylpyrimidine diphosphate + 2-(2-Carboxy-4-methylthiazol-5-yl)ethyl phosphate => Thiamin monophosphate. 4-Amino-5-hydroxymethyl-2-methylpyrimidine diphosphate + 2-(2-Carboxy-4-methylthiazol-5-yl)ethyl phosphate <=> Thiamin monophosphate + Diphosphate + CO2 (R10712, EC 2.5.1.3). Catalysed by thiamine-phosphate pyrophosphorylase: thiE (NFA_53400).
(9) Thiamin monophosphate => Thiamin diphosphate. ATP + Thiamin monophosphate <=> ADP + Thiamin diphosphate (R00617, EC 2.7.4.16). Catalysed by thiamine-monophosphate kinase: thiL (NFA_42010).

Reaction sequence 2 (genes listed for only part of it):
(1) 5-(2-Hydroxyethyl)-4-methylthiazole => 4-Methyl-5-(2-phosphooxyethyl)thiazole. Reaction R04448. No gene is listed for this step.
(2) New starting compound: 4-Amino-5-hydroxymethyl-2-methylpyrimidine => 4-Amino-2-methyl-5-(phosphooxymethyl)pyrimidine. ATP + 4-Amino-5-hydroxymethyl-2-methylpyrimidine <=> ADP + 4-Amino-2-methyl-5-(phosphooxymethyl)pyrimidine (R03471, EC 2.7.1.49). Catalysed by hydroxymethylpyrimidine/phosphomethylpyrimidine kinase: thiD.
(3) 4-Amino-2-methyl-5-(phosphooxymethyl)pyrimidine => 4-Amino-5-hydroxymethyl-2-methylpyrimidine diphosphate. Reaction R04509 (thiD), as in step 7 of reaction sequence 1.
(4) 4-Amino-5-hydroxymethyl-2-methylpyrimidine diphosphate + 4-Methyl-5-(2-phosphooxyethyl)thiazole => Thiamin monophosphate. 4-Amino-5-hydroxymethyl-2-methylpyrimidine diphosphate + 4-Methyl-5-(2-phosphooxyethyl)thiazole <=> Diphosphate + Thiamin monophosphate (R03223, EC 2.5.1.3). Catalysed by thiamine-phosphate pyrophosphorylase: thiE.

Further reactions:
Thiamin monophosphate => Thiamine. Thiamin monophosphate + H2O <=> Thiamine + Orthophosphate (R02135, EC 3.1.3.100). Catalysed by ribosome biogenesis GTPase / thiamine phosphate phosphatase: NFA_2160, NFA_45900.
Thiamin diphosphate => Thiamin monophosphate. Thiamin diphosphate + H2O <=> Thiamin monophosphate + Orthophosphate (R00615, EC 3.6.1.-). Catalysed by ribosome biogenesis GTPase / thiamine phosphate phosphatase: NFA_2160, NFA_45900.
Thiamin diphosphate => Thiamin triphosphate. Thiamin diphosphate + ADP <=> Thiamin triphosphate + AMP (R11319, EC 2.7.4.3). Catalysed by adenylate kinase: NFA_49420, adk (NFA_7950).
Thiamine => 4-Amino-5-hydroxymethyl-2-methylpyrimidine + 5-(2-Hydroxyethyl)-4-methylthiazole. Thiamine + H2O <=> 4-Amino-5-hydroxymethyl-2-methylpyrimidine + 5-(2-Hydroxyethyl)-4-methylthiazole + H+ (R02133, EC 3.5.99.2). Catalysed by thiaminase (transcriptional activator TenA): NFA_14600.
4-Amino-5-aminomethyl-2-methylpyrimidine => 4-Amino-5-hydroxymethyl-2-methylpyrimidine. 4-Amino-5-aminomethyl-2-methylpyrimidine + H2O <=> 4-Amino-5-hydroxymethyl-2-methylpyrimidine + Ammonia (R09993, EC 3.5.99.2). Catalysed by thiaminase (transcriptional activator TenA): NFA_14600.
D-Glyceraldehyde 3-phosphate + Pyruvate => 1-Deoxy-D-xylulose 5-phosphate. Pyruvate + D-Glyceraldehyde 3-phosphate <=> 1-Deoxy-D-xylulose 5-phosphate + CO2 (R05636, EC 2.2.1.7). Catalysed by 1-deoxy-D-xylulose-5-phosphate synthase: dxs (NFA_37410).
[Enzyme]-cysteine + L-Cysteine => [Enzyme]-S-sulfanylcysteine. [Enzyme]-cysteine + L-Cysteine <=> [Enzyme]-S-sulfanylcysteine + L-Alanine (R07460, EC 2.8.1.7). Catalysed by cysteine desulfurase: NFA_42680.

This pathway is Thiamine metabolism - Nocardia farcinica IFM 10152.
KEGG pathway nfa00730
Class: Metabolism > Metabolism of cofactors and vitamins
